Organism: Pisum sativum
Source: MapMan bin assignment (PLAZA 5.0)

Membrane fusogen (1):
Psat2g181800

Factor (1):
Psat2g133120

Adhesion factor (1):
Psat1g155720

Interaction factor (3):
Psat0s3756g0040, Psat5g064000, Psat5g183680

MapMan bin: Cell cycle organisation > germline development > gamete fusion
Identifier: 13.7.2
Parent bin: Cell cycle organisation > germline development
Child terms with annotated genes: Cell cycle organisation > germline development > gamete fusion > gamete membrane fusogen (HAP2) (1); Cell cycle organisation > germline development > gamete fusion > gamete fusion factor (DMP8-9) (1); Cell cycle organisation > germline development > gamete fusion > gamete adhesion factor (GEX2) (1); Cell cycle organisation > germline development > gamete fusion > gamete interaction factor (EC1) (3)
